Pathway: Novobiocin biosynthesis - Acidihalobacter ferrooxydans
KEGG pathway afy00401
Organism: Acidihalobacter ferrooxydans (Prokaryotes > Bacteria > other Gammaproteobacteria > Acidihalobacter)
The steps and any description are KEGG's general ones. This genome's genes are matched to them by orthology.
Class: Metabolism > Biosynthesis of other secondary metabolites

[Reactions]
L-Tyrosine <=> 3-(4-Hydroxyphenyl)pyruvate. L-Tyrosine + 2-Oxoglutarate <=> 3-(4-Hydroxyphenyl)pyruvate + L-Glutamate (R00734, EC 2.6.1.57, 2.6.1.9). Catalysed by histidinol-phosphate aminotransferase: BW247_04635; aromatic-amino-acid transaminase: BW247_03770, BW247_06715.
